Path2Models BMID000000142775: Folate biosynthesis
Organism: Phaeobacter gallaeciensis (strain ATCC 700781 / DSM 17395 / CIP 105210 / NBRC 16654 / BS107)
22 reactions and 15 genes.
The model assigns no subsystems; reactions are grouped by the KEGG pathway of their KEGG reaction, so a group may be only a fragment of its pathway. Arrows are two-way because the pipeline did not curate directions.

reaction | equation | compartment | EC | gene rule | PMID
dihydrofolate:NAD+ oxidoreductase | H(+) + NADH(2-) + folate <=> dihydrofolate(2-) + NAD(+) | intracellular | 1.5.1.3 | PGA1_c21170 | -
5,6,7,8-tetrahydrofolate:NAD+ oxidoreductase | H(+) + NADH(2-) + dihydrofolate(2-) <=> (6S)-5,6,7,8-tetrahydrofolate + NAD(+) | intracellular | 1.5.1.3 | PGA1_c21170 | -
5,6,7,8-tetrahydrofolate:NAD+ oxidoreductase | 2 H(+) + 2 NADH(2-) + folate <=> (6S)-5,6,7,8-tetrahydrofolate + 2 NAD(+) | intracellular | 1.5.1.3 | PGA1_c21170 | -
5,6,7,8-tetrahydrofolate:NADP+ oxidoreductase | H(+) + dihydrofolate(2-) + NADPH <=> NADP(+) + (6S)-5,6,7,8-tetrahydrofolate | intracellular | 1.5.1.3 | PGA1_c21170 | -
dihydrofolate:NADP+ oxidoreductase | H(+) + NADPH + folate <=> dihydrofolate(2-) + NADP(+) | intracellular | 1.5.1.3 | PGA1_c21170 | -
7,8-dihydropteroate:L-glutamate ligase (ADP-forming) | H(+) + dihydrofolate(2-) + ADP + phosphate <=> ATP + L-glutamate + 7,8-dihydropteroate | intracellular | 6.3.2.12, 6.3.2.17 | PGA1_c31680 | -
2-amino-4-hydroxy-6-hydroxymethyl-7,8-dihydropteridine-diphosphate:4-aminobenzoate 2-amino-4-hydroxydihydropteridine-6-methenyltransferase | 2-Amino-4-hydroxy-6-hydroxymethyl-7,8-dihydropteridine diphosphate + 4-aminobenzoate <=> diphosphate(3-) + 7,8-dihydropteroate | intracellular | 2.5.1.15 | PGA1_c06540 | -
2-amino-4-hydroxy-6-hydroxymethyl-7,8-dihydropteridine:4-aminobenzoate 2-amino-4-hydroxydihydropteridine-6-methenyltransferase | H2O + 7,8-dihydropteroate <=> 4-aminobenzoate + 2-amino-6-(hydroxymethyl)-7,8-dihydropteridin-4-ol | intracellular | 2.5.1.15 | PGA1_c06540 | -
ATP:2-amino-4-hydroxy-6-hydroxymethyl-7,8-dihydropteridine 6'-pyrophosphotransferase | H(+) + 2-Amino-4-hydroxy-6-hydroxymethyl-7,8-dihydropteridine diphosphate + AMP <=> ATP + 2-amino-6-(hydroxymethyl)-7,8-dihydropteridin-4-ol | intracellular | 2.7.6.3 | PGA1_c00990 | -
2-amino-4-hydroxy-6-(D-erythro-1,2,3-trihydroxypropyl)-7,8-dihydropteridine glycolaldehyde-lyase | 7,8-dihydroneopterin <=> glycolaldehyde + 2-amino-6-(hydroxymethyl)-7,8-dihydropteridin-4-ol | intracellular | 4.1.2.25 | PGA1_c06530 | -
4-amino-4-deoxychorismate pyruvate-lyase | H(+) + pyruvate + 4-aminobenzoate <=> 4-amino-4-deoxychorismate(1-) | intracellular | 4.1.3.38 | PGA1_c24540 | -
chorismate:L-glutamine aminotransferase | chorismate(2-) + L-glutamine zwitterion <=> 4-amino-4-deoxychorismate(1-) + L-glutamate | intracellular | 2.6.1.85 | PGA1_c24550 | -
Tetrahydrofolyl-[Glu](n):L-glutamate gamma-ligase (ADP-forming) | Tetrahydrofolyl-[Glu](n) + ATP + L-glutamate <=> Tetrahydrofolyl-[Glu](n) + ADP + phosphate | intracellular | 6.3.2.17 | PGA1_c31680 | -
Tetrahydrofolate:L-glutamate gamma-ligase (ADP-forming) | ATP + (6S)-5,6,7,8-tetrahydrofolate + L-glutamate <=> a tetrahydrofolate-glutamate + ADP + phosphate | intracellular | 6.3.2.17 | PGA1_c31680 | -
GTP 8,9-lyase (cyclic pyranopterin monophosphate-forming) | H2O + GTP <=> diphosphate(3-) + cyclic pyranopterin monophosphate hydrate | intracellular | 4.1.99.18 | PGA1_c10200 or PGA1_c16920 | -
R09395 | cyclic pyranopterin monophosphate hydrate + 2 a sulfur acceptor <=> Molybdopterin | intracellular | - | PGA1_c02900 or PGA1_c02910 | -
5,6,7,8-tetrahydrofolate:NADP+ oxidoreductase | 2 H(+) + 2 NADPH + folate <=> 2 NADP(+) + (6S)-5,6,7,8-tetrahydrofolate | intracellular | 1.5.1.3 | PGA1_c21170 | -
7-aminomethyl-7-carbaguanine:NADP+ oxidoreductase | 3 H(+) + 7-cyano-7-deazaguanine + 2 NADPH <=> 7-ammoniomethyl-7-deazaguanine + 2 NADP(+) | intracellular | 1.7.1.13 | PGA1_c05630 | -
7-carboxy-7-carbaguanine:ammonia ligase (ADP-forming) | H(+) + H2O + 7-cyano-7-deazaguanine + ADP + phosphate <=> NH4(+) + ATP + 7-carboxy-7-deazaguanine | intracellular | 6.3.4.20 | PGA1_c05600 | -
6-carboxy-5,6,7,8-tetrahydropterin ammonia-lyase | H(+) + 6-carboxy-5,6,7,8-tetrahydropterin <=> NH4(+) + 7-carboxy-7-deazaguanine | intracellular | 4.3.99.3 | PGA1_c05620 | -
2-amino-4-hydroxy-6-(erythro-1,2,3-trihydroxypropyl) dihydropteridine triphosphate lyase | H(+) + triphosphate(4-) + 6-pyruvoyl-5,6,7,8-tetrahydropterin <=> H(+) + 7,8-dihydroneopterin 3'-triphosphate(4-) | intracellular | 4.2.3.12 | PGA1_c05610 | -
7,8-dihydroneopterin 3'-triphosphate acetaldehyde-lyase (6-carboxy-5,6,7,8-tetrahydropterin and triphosphate-forming) | H(+) + H2O + 7,8-dihydroneopterin 3'-triphosphate(4-) <=> 2 H(+) + 6-carboxy-5,6,7,8-tetrahydropterin + triphosphate(4-) + acetaldehyde | intracellular | 4.1.2.50 | PGA1_c05610 | -

Genes: PGA1_c21170, PGA1_c24550, PGA1_c24540, PGA1_c31680, PGA1_c06540, PGA1_c00990, PGA1_c06530, PGA1_c05610, PGA1_c10200, PGA1_c16920, PGA1_c02900, PGA1_c02910, PGA1_c05620, PGA1_c05600, PGA1_c05630